Hexose metabolism in Jannaschia donghaensis

Class: Carbohydrate metabolism. Proteins placed by automatic annotation (unreviewed entries).

Other members. Genes: galM (JDO7802_00233, A0A0M6YCZ4)
